DNA damage response > nucleotide excision repair (NER) > transcription-coupled nucleotide excision repair (TC-NER)
Lolium perenne, MapMan bin assignment (PLAZA 5.0)

Identifier: 14.6.2
Parent bin: DNA damage response > nucleotide excision repair (NER)
Child terms with annotated genes: DNA damage response > nucleotide excision repair (NER) > transcription-coupled nucleotide excision repair (TC-NER) > DNA repair protein (CSA) (1); DNA damage response > nucleotide excision repair (NER) > transcription-coupled nucleotide excision repair (TC-NER) > DNA repair protein (CSB/ERCC6) (1); DNA damage response > nucleotide excision repair (NER) > transcription-coupled nucleotide excision repair (TC-NER) > deubiquitinase (UBP12-13) (4); DNA damage response > nucleotide excision repair (NER) > transcription-coupled nucleotide excision repair (TC-NER) > DNA repair factor (UVSSA) (1)

DNA damage response > nucleotide excision repair (NER) > transcription-coupled nucleotide excision repair (TC-NER) > DNA repair protein (CSA) (1):
V3.Lp_chr3_0G20984

DNA damage response > nucleotide excision repair (NER) > transcription-coupled nucleotide excision repair (TC-NER) > DNA repair protein (CSB/ERCC6) (1):
- V3.Lp_chr3_0G3022

DNA damage response > nucleotide excision repair (NER) > transcription-coupled nucleotide excision repair (TC-NER) > deubiquitinase (UBP12-13) (4):
- V3.Lp_chr4_0G15272
- V3.Lp_chr2_0G11638
- V3.Lp_chr3_0G19702
- V3.Lp_chr5_0G5638

DNA damage response > nucleotide excision repair (NER) > transcription-coupled nucleotide excision repair (TC-NER) > DNA repair factor (UVSSA) (1):
V3.Lp_chr6_0G8332
